EMBL GEMs Desulforegula conservatrix Mb1Pa: Citric Acid Cycle
Organism: Desulforegula conservatrix Mb1Pa
6 reactions and 4 genes.
The model file names no subsystems; reactions are grouped by the subsystem or pathway that their identifiers have in BiGG, VMH, KEGG or MetaCyc, so a group may be only a fragment of its pathway.

1. Citrate synthase, EC 2.3.3.3
   Acetyl-CoA + H2O + Oxaloacetate => Citrate + CoA + H+  (cytosol)
   Genes: WP_027358174.1

2. Aconitase, EC 4.2.1.3
   Citrate <=> Isocitrate  (cytosol)
   Genes: WP_035276809.1

3. Aconitase (half-reaction B, Isocitrate hydro-lyase), EC 4.2.1.3
   Cis-Aconitate + H2O <=> Isocitrate  (cytosol)
   Genes: WP_035276809.1

4. Isocitrate dehydrogenase (NADP), EC 1.1.1.42
   Isocitrate + NADP+ <=> 2-Oxoglutarate + CO2 + NADPH  (cytosol)
   Genes: WP_027358436.1

5. Aconitase (half-reaction A, Citrate hydro-lyase), EC 4.2.1.3
   Citrate <=> Cis-Aconitate + H2O  (cytosol)
   Genes: WP_035276809.1

6. Fumarase, EC 4.2.1.2
   Fumarate + H2O <=> L-Malate  (cytosol)
   Genes: WP_027360358.1

Genes: WP_035276809.1, WP_027358174.1, WP_027360358.1, WP_027358436.1